One subsystem of Gut microbiome atlas model msp_0239, a genome-scale metabolic model of Sutterellaceae bacterium 4NBBH2 (metagenomic species pangenome msp_0239): 3 reactions.
The model file names no subsystems; reactions are grouped by the subsystem or pathway that their identifiers have in BiGG, VMH, KEGG or MetaCyc, so a group may be only a fragment of its pathway.

1. Sphinganine:NADP+ 3-oxidoreductase, EC 1.1.1.102
   NADPH + H+ + 3-Dehydrosphinganine -> NADP + Sphinganine  (cytosol)

2. beta-D-Galactosyl-1,4-beta-D-glucosylceramide galactohydrolase, EC 3.2.1.23
   H2O + LacCer -> beta D-Galactose + Glucocerebroside  (cytosol)

3. beta-D-Galactosyl-1,4-beta-D-glucosylceramide galactohydrolase, EC 3.2.1.23
   H2O + LacCer -> Galactose + Glucocerebroside  (cytosol)

Subsystem: Sphingolipid metabolism